Pathway: Pentose phosphate pathway - Pseudomonas rhizosphaerae
KEGG pathway prh00030
Organism: Pseudomonas rhizosphaerae (Prokaryotes > Bacteria > other Gammaproteobacteria > Pseudomonas)
Projected from a reference pathway through KEGG orthologs, so not all of it need apply to this organism.
Class: Metabolism > Carbohydrate metabolism

Pentose phosphate pathway (Pentose phosphate cycle) (module M00004, complete in this genome)
1. beta-D-Glucose 6-phosphate => D-Glucono-1,5-lactone 6-phosphate. beta-D-Glucose 6-phosphate + NADP+ <=> D-Glucono-1,5-lactone 6-phosphate + NADPH + H+ (R02736, EC 1.1.1.363, 1.1.1.49). Catalysed by glucose-6-phosphate 1-dehydrogenase: LT40_03300, LT40_11245. Alternatively: beta-D-Glucose 6-phosphate + NAD+ <=> D-Glucono-1,5-lactone 6-phosphate + NADH + H+ (R10907, EC 1.1.1.363). Catalysed by glucose-6-phosphate 1-dehydrogenase: LT40_03300, LT40_11245.
2. D-Glucono-1,5-lactone 6-phosphate => 6-Phospho-D-gluconate. D-Glucono-1,5-lactone 6-phosphate + H2O <=> 6-Phospho-D-gluconate (R02035, EC 3.1.1.31). Catalysed by 6-phosphogluconolactonase: LT40_03305; 6-phosphogluconolactonase: LT40_01755, LT40_09835.
3. 6-Phospho-D-gluconate => D-Ribulose 5-phosphate. 6-Phospho-D-gluconate + NADP+ <=> D-Ribulose 5-phosphate + CO2 + NADPH + H+ (R01528, EC 1.1.1.44). Catalysed by 6-phosphogluconate dehydrogenase: LT40_11250. Alternatively: 6-Phospho-D-gluconate + NAD+ <=> D-Ribulose 5-phosphate + CO2 + NADH + H+ (R10221, EC 1.1.1.343). Catalysed by 6-phosphogluconate dehydrogenase: LT40_11250.
4. D-Ribulose 5-phosphate <=> D-Xylulose 5-phosphate (R01529, EC 5.1.3.1). Catalysed by ribulose-phosphate 3-epimerase: LT40_18460.
5. From the product of step 3: D-Ribulose 5-phosphate <=> D-Ribose 5-phosphate. D-Ribose 5-phosphate <=> D-Ribulose 5-phosphate (R01056, EC 5.3.1.6). Catalysed by ribose 5-phosphate isomerase A: LT40_15540.
6. D-Ribose 5-phosphate + D-Xylulose 5-phosphate <=> Sedoheptulose 7-phosphate + D-Glyceraldehyde 3-phosphate. Sedoheptulose 7-phosphate + D-Glyceraldehyde 3-phosphate <=> D-Ribose 5-phosphate + D-Xylulose 5-phosphate (R01641, EC 2.2.1.1). Catalysed by transketolase: LT40_04540, LT40_04545, LT40_11220, LT40_17615.
7. Sedoheptulose 7-phosphate + D-Glyceraldehyde 3-phosphate <=> D-Erythrose 4-phosphate + D-Fructose 6-phosphate (R08575, EC 2.2.1.2). Catalysed by transaldolase: LT40_12285.
8. D-Erythrose 4-phosphate + D-Xylulose 5-phosphate <=> D-Fructose 6-phosphate + D-Glyceraldehyde 3-phosphate. D-Fructose 6-phosphate + D-Glyceraldehyde 3-phosphate <=> D-Erythrose 4-phosphate + D-Xylulose 5-phosphate (R01067, EC 2.2.1.1). Catalysed by transketolase: LT40_04540, LT40_04545, LT40_11220, LT40_17615.
9. D-Fructose 6-phosphate <=> alpha-D-Glucose 6-phosphate. alpha-D-Glucose 6-phosphate <=> D-Fructose 6-phosphate (R13199, EC 5.3.1.9). Catalysed by glucose-6-phosphate isomerase: LT40_13090.
10. alpha-D-Glucose 6-phosphate <=> beta-D-Glucose 6-phosphate (R02739, EC 5.3.1.9). Catalysed by glucose-6-phosphate isomerase: LT40_13090.

Entner-Doudoroff pathway, glucose-6P => glyceraldehyde-3P + pyruvate (module M00008, complete in this genome)
1. beta-D-Glucose 6-phosphate => D-Glucono-1,5-lactone 6-phosphate. Reaction R02736 (LT40_03300, LT40_11245), as in step 1 of module M00004.
2. D-Glucono-1,5-lactone 6-phosphate => 6-Phospho-D-gluconate. Reaction R02035 (LT40_03305, LT40_01755, LT40_09835), as in step 2 of module M00004.
3. 6-Phospho-D-gluconate => 2-Dehydro-3-deoxy-6-phospho-D-gluconate. 6-Phospho-D-gluconate <=> 2-Dehydro-3-deoxy-6-phospho-D-gluconate + H2O (R02036, EC 4.2.1.12). Catalysed by phosphogluconate dehydratase: LT40_03250.
4. 2-Dehydro-3-deoxy-6-phospho-D-gluconate <=> D-Glyceraldehyde 3-phosphate + Pyruvate (R05605, EC 4.1.2.14). Catalysed by 2-dehydro-3-deoxyphosphogluconate aldolase / (4S)-4-hydroxy-2-oxoglutarate aldolase: LT40_03310.

Further reactions
- D-Fructose 1,6-bisphosphate <=> D-Glyceraldehyde 3-phosphate. D-Fructose 1,6-bisphosphate <=> Glycerone phosphate + D-Glyceraldehyde 3-phosphate (R01068, EC 4.1.2.13). Catalysed by fructose-bisphosphate aldolase, class II: LT40_17645.
- D-Ribose 5-phosphate <=> 5-Phospho-alpha-D-ribose 1-diphosphate. ATP + D-Ribose 5-phosphate <=> AMP + 5-Phospho-alpha-D-ribose 1-diphosphate (R01049, EC 2.7.6.1). Catalysed by ribose-phosphate pyrophosphokinase: LT40_20130.
- D-Fructose 1,6-bisphosphate => D-Fructose 6-phosphate. D-Fructose 1,6-bisphosphate + H2O <=> D-Fructose 6-phosphate + Orthophosphate (R00762, EC 3.1.3.11). Catalysed by fructose-1,6-bisphosphatase I: LT40_14675.
- alpha-D-Glucose 6-phosphate <=> beta-D-Fructose 6-phosphate (R02740, EC 5.3.1.9). Catalysed by glucose-6-phosphate isomerase: LT40_13090.
- D-Gluconic acid => 6-Phospho-D-gluconate. ATP + D-Gluconic acid <=> ADP + 6-Phospho-D-gluconate (R01737, EC 2.7.1.12). Catalysed by gluconokinase: LT40_10030.
- 2-Keto-D-gluconic acid => 6-Phospho-2-dehydro-D-gluconate. ATP + 2-Keto-D-gluconic acid <=> ADP + 6-Phospho-2-dehydro-D-gluconate (R02658, EC 2.7.1.13). Catalysed by dehydrogluconokinase: LT40_10070.
- D-Gluconic acid => 2-Keto-D-gluconic acid. D-Gluconic acid + FAD <=> 2-Keto-D-gluconic acid + FADH2 (R01741, EC 1.1.99.3). Catalysed by gluconate 2-dehydrogenase alpha chain: LT40_16060; gluconate 2-dehydrogenase gamma chain: LT40_16065; gluconate 2-dehydrogenase (acceptor) , cytochrome c subunit: LT40_16055.
- D-Glucono-1,5-lactone => D-Gluconic acid. D-Glucono-1,5-lactone + H2O <=> D-Gluconic acid (R01519, EC 3.1.1.17). Catalysed by gluconolactonase: LT40_15355.
- D-Ribose <=> D-Ribose 5-phosphate. ATP + D-Ribose <=> ADP + D-Ribose 5-phosphate (R01051, EC 2.7.1.15). Catalysed by ribokinase: LT40_07575.
- alpha-D-Ribose 1-phosphate <=> D-Ribose 5-phosphate (R01057, EC 5.4.2.2). Catalysed by phosphoglucomutase: LT40_10340; phosphomannomutase / phosphoglucomutase: LT40_09225, LT40_16795.
- beta-D-Glucose <=> D-Glucono-1,5-lactone. beta-D-Glucose + NAD+ <=> D-Glucono-1,5-lactone + NADH + H+ (R01520, EC 1.1.1.47). Catalysed by glucose 1-dehydrogenase: LT40_11080.
- beta-D-Glucose <=> D-Glucono-1,5-lactone. beta-D-Glucose + NADP+ <=> D-Glucono-1,5-lactone + NADPH + H+ (R01521, EC 1.1.1.47). Catalysed by glucose 1-dehydrogenase: LT40_11080.
- 2-Amino-2-deoxy-D-gluconate => 2-Dehydro-3-deoxy-D-gluconate. 2-Amino-2-deoxy-D-gluconate <=> 2-Dehydro-3-deoxy-D-gluconate + Ammonia (R01544, EC 4.3.1.9). Catalysed by glucosaminate ammonia-lyase: LT40_20370.
- 2-Deoxy-D-ribose 5-phosphate <=> D-Glyceraldehyde 3-phosphate. 2-Deoxy-D-ribose 5-phosphate <=> D-Glyceraldehyde 3-phosphate + Acetaldehyde (R01066, EC 4.1.2.4). Catalysed by deoxyribose-phosphate aldolase: LT40_08120.
- Deoxyribose <=> 2-Deoxy-D-ribose 5-phosphate. 2-Deoxy-D-ribose 5-phosphate + ADP <=> Deoxyribose + ATP (R02750, EC 2.7.1.15, 2.7.1.229). Catalysed by ribokinase: LT40_07575; deoxyribokinase: LT40_08140.
- D-Glucose => D-Glucono-1,5-lactone. D-Glucose + Ubiquinone <=> D-Glucono-1,5-lactone + Ubiquinol (R06620, EC 1.1.5.2). Catalysed by quinoprotein glucose dehydrogenase: LT40_00110.

Other genes on the map
- LT40_20485: bifunctional glyoxylate/hydroxypyruvate reductase

Modules complete in this genome
- Pentose phosphate pathway (Pentose phosphate cycle) (M00004)
- PRPP biosynthesis, ribose-5P => PRPP (M00005)
- Pentose phosphate pathway, oxidative phase, glucose-6P => ribulose-5P (M00006)
- Pentose phosphate pathway, non-oxidative phase, fructose-6P => ribose-5P (M00007)
- Entner-Doudoroff pathway, glucose-6P => glyceraldehyde-3P + pyruvate (M00008)
